# Chloroalkane and chloroalkene degradation - Arcobacter iocasae
KEGG pathway aie00625
Organism: Arcobacter iocasae (Prokaryotes > Bacteria > Campylobacterota > Arcobacter)
The steps and any description are KEGG's general ones. This genome's genes are matched to them by orthology.
Only part of this genome's gene assignments is listed here.
Class: Metabolism > Xenobiotics biodegradation and metabolism

Reactions:
- Acetylene => Ethylene. Acetylene + Reduced ferredoxin + 2 H+ + ATP + H2O <=> Ethylene + Oxidized ferredoxin + ADP + Orthophosphate (R05496, EC 1.18.6.1). Catalysed by nitrogenase molybdenum-iron protein alpha chain: nifD (LXN10_06895); nitrogenase iron protein NifH: nifH (LXN10_06905).
